Glycolysis / Gluconeogenesis - Cronobacter muytjensii
KEGG pathway cmw00010
Organism: Cronobacter muytjensii (Prokaryotes > Bacteria > Enterobacteria > Cronobacter)
The steps and any description are KEGG's general ones. This genome's genes are matched to them by orthology.
Class: Metabolism > Carbohydrate metabolism

Glycolysis (Embden-Meyerhof pathway), glucose => pyruvate (module M00001, complete in this genome)
1. alpha-D-Glucose => alpha-D-Glucose 6-phosphate. ATP + alpha-D-Glucose <=> ADP + alpha-D-Glucose 6-phosphate (R01786, EC 2.7.1.2). Catalysed by glucokinase: glk (AFK63_04180).
2. alpha-D-Glucose 6-phosphate <=> D-Fructose 6-phosphate (R13199, EC 5.3.1.9). Catalysed by glucose-6-phosphate isomerase: pgi (AFK63_00700).
3. D-Fructose 6-phosphate => D-Fructose 1,6-bisphosphate. ATP + D-Fructose 6-phosphate <=> ADP + D-Fructose 1,6-bisphosphate (R00756, EC 2.7.1.11). Catalysed by 6-phosphofructokinase 1: AFK63_19070; 6-phosphofructokinase 2: AFK63_10100.
4. D-Fructose 1,6-bisphosphate <=> Glycerone phosphate + D-Glyceraldehyde 3-phosphate (R01068, EC 4.1.2.13). Catalysed by fructose-bisphosphate aldolase, class II: AFK63_02235; fructose-bisphosphate aldolase, class I: AFK63_05265.
5. Glycerone phosphate <=> D-Glyceraldehyde 3-phosphate. D-Glyceraldehyde 3-phosphate <=> Glycerone phosphate (R01015, EC 5.3.1.1). Catalysed by triosephosphate isomerase (TIM): AFK63_17900.
6. D-Glyceraldehyde 3-phosphate <=> 3-Phospho-D-glyceroyl phosphate. D-Glyceraldehyde 3-phosphate + Orthophosphate + NAD+ <=> 3-Phospho-D-glyceroyl phosphate + NADH + H+ (R01061, EC 1.2.1.12). Catalysed by glyceraldehyde 3-phosphate dehydrogenase (phosphorylating): AFK63_10260, AFK63_14210.
7. 3-Phospho-D-glyceroyl phosphate <=> 3-Phospho-D-glycerate. ATP + 3-Phospho-D-glycerate <=> ADP + 3-Phospho-D-glyceroyl phosphate (R01512, EC 2.7.2.3). Catalysed by phosphoglycerate kinase: AFK63_02230.
8. 3-Phospho-D-glycerate <=> 2-Phospho-D-glycerate. 2-Phospho-D-glycerate <=> 3-Phospho-D-glycerate (R01518, EC 5.4.2.11, 5.4.2.12). Catalysed by 2,3-bisphosphoglycerate-dependent phosphoglycerate mutase: gpmA (AFK63_12415); 2,3-bisphosphoglycerate-independent phosphoglycerate mutase: AFK63_19015; 2,3-bisphosphoglycerate-dependent phosphoglycerate mutase: AFK63_15400.
9. 2-Phospho-D-glycerate <=> Phosphoenolpyruvate. 2-Phospho-D-glycerate <=> Phosphoenolpyruvate + H2O (R00658, EC 4.2.1.11). Catalysed by enolase 1/2/3: eno (AFK63_02735).
10. Phosphoenolpyruvate => Pyruvate. ATP + Pyruvate <=> ADP + Phosphoenolpyruvate (R00200, EC 2.7.1.40). Catalysed by pyruvate kinase: AFK63_06675, AFK63_09900.

Gluconeogenesis, oxaloacetate => fructose-6P (module M00003, complete in this genome)
1. Oxaloacetate => Phosphoenolpyruvate. ATP + Oxaloacetate <=> ADP + Phosphoenolpyruvate + CO2 (R00341, EC 4.1.1.49). Catalysed by phosphoenolpyruvate carboxykinase (ATP): AFK63_00075.
2. Phosphoenolpyruvate <=> 2-Phospho-D-glycerate. Reaction R00658 (eno), as in step 9 of module M00001.
3. 2-Phospho-D-glycerate <=> 3-Phospho-D-glycerate. Reaction R01518 (gpmA, AFK63_19015, AFK63_15400), as in step 8 of module M00001.
4. 3-Phospho-D-glycerate <=> 3-Phospho-D-glyceroyl phosphate. Reaction R01512 (AFK63_02230), as in step 7 of module M00001.
5. 3-Phospho-D-glyceroyl phosphate <=> D-Glyceraldehyde 3-phosphate. Reaction R01061 (AFK63_10260, AFK63_14210), as in step 6 of module M00001.
6. D-Glyceraldehyde 3-phosphate <=> Glycerone phosphate. Reaction R01015 (AFK63_17900), as in step 5 of module M00001.
7. Glycerone phosphate + D-Glyceraldehyde 3-phosphate <=> D-Fructose 1,6-bisphosphate. Reaction R01068 (AFK63_02235, AFK63_05265), as in step 4 of module M00001.
8. D-Fructose 1,6-bisphosphate => D-Fructose 6-phosphate. D-Fructose 1,6-bisphosphate + H2O <=> D-Fructose 6-phosphate + Orthophosphate (R00762, EC 3.1.3.11). Catalysed by fructose-1,6-bisphosphatase II: AFK63_17880; fructose-1,6-bisphosphatase I: AFK63_01475.

Pyruvate oxidation, pyruvate => acetyl-CoA (module M00307, complete in this genome)
1. Pyruvate + Thiamin diphosphate => 2-(alpha-Hydroxyethyl)thiamine diphosphate. Pyruvate + Thiamin diphosphate <=> 2-(alpha-Hydroxyethyl)thiamine diphosphate + CO2 (R00014, EC 1.2.4.1). Catalysed by pyruvate dehydrogenase E1 component: aceE (AFK63_14870).
2. 2-(alpha-Hydroxyethyl)thiamine diphosphate + Enzyme N6-(lipoyl)lysine <=> [Dihydrolipoyllysine-residue acetyltransferase] S-acetyldihydrolipoyllysine + Thiamin diphosphate (R03270, EC 1.2.4.1). Catalysed by pyruvate dehydrogenase E1 component: aceE.
3. [Dihydrolipoyllysine-residue acetyltransferase] S-acetyldihydrolipoyllysine <=> Acetyl-CoA + Enzyme N6-(dihydrolipoyl)lysine. Acetyl-CoA + Enzyme N6-(dihydrolipoyl)lysine <=> CoA + [Dihydrolipoyllysine-residue acetyltransferase] S-acetyldihydrolipoyllysine (R02569, EC 2.3.1.12). Catalysed by pyruvate dehydrogenase E2 component (dihydrolipoyllysine-residue acetyltransferase): aceF (AFK63_14865).
- Alternative to steps 1-3: Pyruvate => Acetyl-CoA. Pyruvate + CoA + NAD+ <=> Acetyl-CoA + CO2 + NADH + H+ (R00209, EC 1.2.1.104). Catalysed by pyruvate dehydrogenase E1 component: aceE; dihydrolipoyl dehydrogenase: AFK63_14860; pyruvate dehydrogenase E2 component (dihydrolipoyllysine-residue acetyltransferase): aceF. Alternatively: 2 Reduced ferredoxin + Acetyl-CoA + CO2 + 2 H+ <=> 2 Oxidized ferredoxin + Pyruvate + CoA (R01196, EC 1.2.7.1). Catalysed by pyruvate-ferredoxin/flavodoxin oxidoreductase: AFK63_08185. Alternatively: Pyruvate + CoA + Oxidized flavodoxin <=> Acetyl-CoA + CO2 + Reduced flavodoxin (R10866, EC 1.2.8.1). Catalysed by pyruvate-ferredoxin/flavodoxin oxidoreductase: AFK63_08185.
4. Enzyme N6-(dihydrolipoyl)lysine <=> Enzyme N6-(lipoyl)lysine. Enzyme N6-(dihydrolipoyl)lysine + NAD+ <=> Enzyme N6-(lipoyl)lysine + NADH + H+ (R07618, EC 1.8.1.4). Catalysed by dihydrolipoyl dehydrogenase: AFK63_14860.

Further reactions
- alpha-D-Glucose <=> beta-D-Glucose (R01602, EC 5.1.3.3). Catalysed by aldose 1-epimerase: galM (AFK63_12410).
- beta-D-Glucose => beta-D-Glucose 6-phosphate. ATP + beta-D-Glucose <=> ADP + beta-D-Glucose 6-phosphate (R01600, EC 2.7.1.2). Catalysed by glucokinase: glk.
- alpha-D-Glucose 6-phosphate <=> beta-D-Glucose 6-phosphate (R02739, EC 5.1.3.15, 5.3.1.9). Catalysed by glucose-6-phosphate 1-epimerase: AFK63_10265; glucose-6-phosphate isomerase: pgi.
- alpha-D-Glucose 6-phosphate <=> beta-D-Fructose 6-phosphate (R02740, EC 5.3.1.9). Catalysed by glucose-6-phosphate isomerase: pgi.
- Pyruvate <=> Phosphoenolpyruvate. ATP + Pyruvate + H2O <=> AMP + Phosphoenolpyruvate + Orthophosphate (R00199, EC 2.7.9.2). Catalysed by pyruvate, water dikinase: AFK63_09970.
- Acetate => Acetyl-CoA. ATP + Acetate + CoA <=> AMP + Diphosphate + Acetyl-CoA (R00235, EC 6.2.1.1). Catalysed by acetyl-CoA synthetase: AFK63_00935.
- Acetaldehyde <=> Acetate. Acetaldehyde + NADP+ + H2O <=> Acetate + NADPH + H+ (R00711, EC 1.2.1.-). Catalysed by aldehyde dehydrogenase: AFK63_08170.
- (S)-Lactate <=> Pyruvate. (S)-Lactate + NAD+ <=> Pyruvate + NADH + H+ (R00703, EC 1.1.1.27). Catalysed by L-lactate dehydrogenase: ldh (AFK63_08665).
- Ethanol <=> Acetaldehyde. Ethanol + NADP+ <=> Acetaldehyde + NADPH + H+ (R00746, EC 1.1.1.2). Catalysed by alcohol/geraniol dehydrogenase (NADP+): AFK63_15880; alcohol dehydrogenase (NADP+): AFK63_08945, AFK63_19120.
- Ethanol <=> Acetaldehyde. Ethanol + NAD+ <=> Acetaldehyde + NADH + H+ (R00754, EC 1.1.1.1). Catalysed by S-(hydroxymethyl)glutathione dehydrogenase / alcohol dehydrogenase: AFK63_08320; acetaldehyde dehydrogenase / alcohol dehydrogenase: AFK63_07430; alcohol dehydrogenase, propanol-preferring: AFK63_08175; alcohol dehydrogenase: AFK63_17745, AFK63_17845.
- D-Glucose 1-phosphate => alpha-D-Glucose. D-Glucose 1-phosphate + H2O <=> alpha-D-Glucose + Orthophosphate (R00947, EC 3.1.3.10). Catalysed by glucose-1-phosphatase: AFK63_18760.
- D-Glucose 1-phosphate <=> alpha-D-Glucose 6-phosphate (R00959, EC 5.4.2.2). Catalysed by phosphoglucomutase: AFK63_12665.
- D-Glucose => alpha-D-Glucose 6-phosphate. Protein N(pi)-phospho-L-histidine + D-Glucose <=> Protein histidine + alpha-D-Glucose 6-phosphate (R02738, EC 2.7.1.199). Catalysed by sugar PTS system EIIA component: AFK63_04060; glucose PTS system EIICB or EIICBA component: AFK63_10880; maltose/glucose PTS system EIICB component: AFK63_02745, AFK63_03590, AFK63_09410, AFK63_12240; glucose PTS system EIICBA or EIICB component: AFK63_13140.
- Salicin => Salicin 6-phosphate. Protein N(pi)-phospho-L-histidine + Salicin <=> Protein histidine + Salicin 6-phosphate (R04394, EC 2.7.1.-). Catalysed by beta-glucoside (arbutin/salicin/cellobiose) PTS system EIICB component: AFK63_15700; sugar PTS system EIIA component: AFK63_04060.
- Salicin 6-phosphate => beta-D-Glucose 6-phosphate. Salicin 6-phosphate + H2O <=> Salicyl alcohol + beta-D-Glucose 6-phosphate (R05134, EC 3.2.1.86). Catalysed by 6-phospho-beta-glucosidase: AFK63_09995; 6-phospho-beta-glucosidase: AFK63_02320, AFK63_02495, AFK63_09620, AFK63_12225, AFK63_12230, AFK63_15695.
- Arbutin => Arbutin 6-phosphate. Protein N(pi)-phospho-L-histidine + Arbutin <=> Protein histidine + Arbutin 6-phosphate (R05132, EC 2.7.1.-). Catalysed by beta-glucoside (arbutin/salicin/cellobiose) PTS system EIICB component: AFK63_15700; sugar PTS system EIIA component: AFK63_04060.
- Arbutin 6-phosphate => beta-D-Glucose 6-phosphate. Arbutin 6-phosphate + H2O <=> Hydroquinone + beta-D-Glucose 6-phosphate (R05133, EC 3.2.1.86). Catalysed by 6-phospho-beta-glucosidase: AFK63_09995; 6-phospho-beta-glucosidase: AFK63_02320, AFK63_02495, AFK63_09620, AFK63_12225, AFK63_12230, AFK63_15695.

Modules complete in this genome
- Glycolysis, core module involving three-carbon compounds (M00002)
- Gluconeogenesis, oxaloacetate => fructose-6P (M00003)
- Glycolysis (Embden-Meyerhof pathway), glucose => pyruvate (M00001)
- Pyruvate oxidation, pyruvate => acetyl-CoA (M00307)
